AK8: predicted functional interactions
Reactome functional interaction network. Organism: Homo sapiens.

- AK8 has a predicted functional interaction (classifier score) with AK7 (0.90).